Somitogenesis in the context of spondylocostal dysostosis
Organism: Rattus norvegicus. WikiPathways WP4785.
This pathway was inferred from Homo sapiens pathway WP4785.gpml (WP4785_r137910) with a 100.0% conversion rate.
Classified as: Adams-Oliver syndrome; spondylocostal dysostosis; altered Notch signaling pathway

Taken from The role of Notch in patterning the human vertebral column by Sally L Dunwoodie and The many roles of Notch signaling during vertebrate somitogenesis by Kanu Wahi, Matthew S. Bochter, Susan E. Cole.

Spondylocostal dysostosis-associated genes refine Notch1 signaling in the anterior presomitic mesoderm in mammalian somitogenesis. Interaction between Notch pathway components. Dll1 activates Notch1 signaling producing N1ICD, and Dll3 inhibits Notch1 signaling. N1ICD activates transcription of Mesp2, Lfng and Hes7. Hes7 protein inhibits its own transcription and that of Lfng. The effect of Lfng on Notch1 signaling is contradictory; it can potentiate Notch1 signaling in cultured mammalian cells, and inhibit signaling in the embryo. Mesp2 protein activates the transcription of Lfng, Ripply2 and Epha4. Ripply2 inhibits the transcription of Mesp2 and Epha4 is implicated in somite border formation in zebrafish but is not required for this in mouse.

Linked with a dotted arrow to the GeneProduct nodes are diseases caused by mutation in the respective gene.

Steps of the pathway (the order is not curated; it follows the arrows of the diagram):
1. Dll1 stimulates Notch1 (PMID 16144902)
2. Notch1 -> OMIM:616028 Adams-Oliver syndrome 5 (dashed line)
3. Notch1 stimulates Mesp2 (PMID 18485326)
4. Notch1 stimulates Lfng (PMID 12110169, 12110168)
5. Notch1 stimulates Hes7 (PMID 11260262)
6. Mesp2 -> OMIM:608681 Spondylocostal dysostosis 2, autosomal recessive (dashed line)
7. Mesp2 -| Tbx6 (PMID 18579680)
8. Mesp2 stimulates Lfng (PMID 15902259)
9. Mesp2 stimulates Ripply2 (PMID 17360776)
10. Mesp2 stimulates Epha4 (PMID 16728472)
11. Tbx6 -> OMIM:122600 Spondylocostal dysostosis 5 (dashed line)
12. Tbx6 stimulates Mesp2 (PMID 16505380, 18849530)
13. Lfng -| Notch1 (PMID 15902259, 12529645)
14. Lfng stimulates Notch1 (PMID 15574878)
15. Lfng -> OMIM:609813 Spondylocostal dysostosis 3, autosomal recessive (dashed line)
16. Ripply2 -| Tbx6 (PMID 29761784)
17. Ripply2 -> OMIM:616566 Spondylocostal dysostosis 6, autosomal recessive (dashed line)
18. Hes7 -| Lfng (PMID 16342160)
19. Hes7 -| Hes7 (PMID 11260262)
20. Hes7 -> OMIM:613686 Spondylocostal dysostosis 4, autosomal recessive (dashed line)
21. Dll3 -> OMIM:277300 Spondylocostal dysostosis 1, autosomal recessive (dashed line)
22. Dll3 -| Notch1 (PMID 16144902)

Gene products (9): Dll3, Tbx6, Epha4, Lfng, Ripply2, Hes7, Dll1, Notch1, Mesp2

References:
- Zhao W et al. (2018) Ripply2 recruits proteasome complex for Tbx6 degradation to define segment border during murine somitogenesis. Elife. PMID 29761784
- Yang LT et al. (2005) Fringe glycosyltransferases differentially modulate Notch1 proteolysis induced by Delta1 and Jagged1. Mol Biol Cell. PMID 15574878
- Nakajima Y et al. (2006) Identification of Epha4 enhancer required for segmental expression and the regulation by Mesp2. Development. PMID 16728472
- Dunwoodie SL (2009) The role of Notch in patterning the human vertebral column. Curr Opin Genet Dev. PMID 19608404
- Cornier AS et al. (2008) Mutations in the MESP2 gene cause spondylothoracic dysostosis/Jarcho-Levin syndrome. Am J Hum Genet. PMID 18485326
- Morimoto M et al. (2005) The Mesp2 transcription factor establishes segmental borders by suppressing Notch activity. Nature. PMID 15902259
- Dale JK et al. (2003) Periodic notch inhibition by lunatic fringe underlies the chick segmentation clock. Nature. PMID 12529645
- Yasuhiko Y et al. (2006) Tbx6-mediated Notch signaling controls somite-specific Mesp2 expression. Proc Natl Acad Sci U S A. PMID 16505380
- Ladi E et al. (2005) The divergent DSL ligand Dll3 does not activate Notch signaling but cell autonomously attenuates signaling induced by other DSL ligands. J Cell Biol. PMID 16144902
- Morimoto M et al. (2007) The negative regulation of Mesp2 by mouse Ripply2 is required to establish the rostro-caudal patterning within a somite. Development. PMID 17360776
- Chen J et al. (2005) Negative feedback loop formed by Lunatic fringe and Hes7 controls their oscillatory expression during somitogenesis. Genesis. PMID 16342160
- Oginuma M et al. (2008) Mesp2 and Tbx6 cooperatively create periodic patterns coupled with the clock machinery during mouse somitogenesis. Development. PMID 18579680
- Cole SE et al. (2002) Clock regulatory elements control cyclic expression of Lunatic fringe during somitogenesis. Dev Cell. PMID 12110169
- Wahi K et al. (2016) The many roles of Notch signaling during vertebrate somitogenesis. Semin Cell Dev Biol. PMID 25483003
- Morales AV et al. (2002) Periodic Lunatic fringe expression is controlled during segmentation by a cyclic transcriptional enhancer responsive to notch signaling. Dev Cell. PMID 12110168
- Yasuhiko Y et al. (2008) Functional importance of evolutionally conserved Tbx6 binding sites in the presomitic mesoderm-specific enhancer of Mesp2. Development. PMID 18849530
- Bessho Y et al. (2001) Hes7: a bHLH-type repressor gene regulated by Notch and expressed in the presomitic mesoderm. Genes Cells. PMID 11260262